AGORA2 Enterococcus faecalis ERR2230084: Aminosugar metabolism
Organism: Enterococcus faecalis ERR2230084
10 reactions and 15 genes.

1. N-Acetylglucosamine Kinase, EC 2.7.1.59
   N-acetyl-D-glucosamine + ATP → N-acetyl-D-glucosamine 6-phosphate(2-) + ADP + H+  (cytosol)

2. N-Acetylglucosamine-6-Phosphate Deacetylase, EC 3.5.1.25
   N-acetyl-D-glucosamine 6-phosphate(2-) + H2O → Acetate + D-Glucosamine 6-phosphate  (cytosol)
   Genes: ERR2230084.contigs.RAST.CDS.2770 or ERR2230084.contigs.RAST.CDS.2086

3. Glucosamine-6-Phosphate Deaminase, EC 3.5.99.6
   D-Glucosamine 6-phosphate + H2O → D-Fructose 6-phosphate + Ammonium  (cytosol)
   Genes: ERR2230084.contigs.RAST.CDS.1929 or ERR2230084.contigs.RAST.CDS.1944

4. Glutamine-Fructose-6-Phosphate Transaminase, EC 2.6.1.16
   D-Fructose 6-phosphate + L-glutamine → D-Glucosamine 6-phosphate + L-glutamate  (cytosol)
   Genes: ERR2230084.contigs.RAST.CDS.614

5. UDP-N-Acetylglucosamine Diphosphorylase, EC 2.7.7.23
   N-Acetyl-D-glucosamine 1-phosphate + H+ + UTP → Diphosphate + UDP-N-acetyl-alpha-D-glucosamine(2-)  (cytosol)
   Genes: ERR2230084.contigs.RAST.CDS.957 and ERR2230084.contigs.RAST.CDS.957

6. UDP-N-acetylglucosamine 2-epimerase, EC 5.1.3.14
   UDP-N-acetyl-alpha-D-glucosamine(2-) ⇌ UDP-N-acetyl-D-mannosamine  (cytosol)
   Genes: ERR2230084.contigs.RAST.CDS.480

7. beta-1,4-N-acetylmannosaminyltransferase, EC 2.4.1.187
   UDP-N-acetyl-D-mannosamine + Undecaprenyl diphospho N-acetyl-glucosamine ⇌ N-Acetyl-beta-D-mannosaminyl-1,4-N-acetyl-D- glucosaminyldiphosphoundecaprenol + H+ + UDP  (cytosol)

8. UDP-N-acetyl-D-glucosamine 2-epimerase (Hydrolysis), EC 3.2.1.183, 5.1.3.14, 5.1.3.7
   H2O + UDP-N-acetyl-alpha-D-glucosamine(2-) ⇌ N-acetyl-D-mannosamine + H+ + UDP  (cytosol)
   Genes: ERR2230084.contigs.RAST.CDS.480

9. UDP-N-Acetylglucosamine 4-Epimerase, EC 5.1.3.7
   UDP-N-acetyl-alpha-D-glucosamine(2-) ⇌ UDP-N-acetyl-D-galactosamine(2-)  (cytosol)
   Genes: ERR2230084.contigs.RAST.CDS.42 or ERR2230084.contigs.RAST.CDS.217 or ERR2230084.contigs.RAST.CDS.304 or ERR2230084.contigs.RAST.CDS.1418 or ERR2230084.contigs.RAST.CDS.599 or ERR2230084.contigs.RAST.CDS.1331

10. UDP-N-acetylglucosamine 1-carboxyvinyltransferase (EC 2.5.1.7)
   Phosphoenolpyruvate + UDP-N-acetyl-alpha-D-glucosamine(2-) ⇌ phosphate + UDP-N-acetyl-3-O-(1-carboxyvinyl)-D-glucosamine  (cytosol)
   Genes: ERR2230084.contigs.RAST.CDS.1804 or ERR2230084.contigs.RAST.CDS.1561